One subsystem of KBase model GCF_000186885.1, a genome-scale metabolic model of Desulfobulbus propionicus DSM 2032: 8 reactions and 11 genes.
The model file names no subsystems; reactions are grouped by the subsystem or pathway that their identifiers have in BiGG, VMH, KEGG or MetaCyc, so a group may be only a fragment of its pathway.

1. (S)-malate:NAD+ oxidoreductase, EC 1.1.1.299, 1.1.1.37
   NAD + L-Malate ⇌ NADH + Oxaloacetate + H+  (cytosol)
   Genes: DESPR_RS13855

2. acetyl-CoA:oxaloacetate C-acetyltransferase (thioester-hydrolysing), EC 2.3.3.1, 2.3.3.16, 2.3.3.3
   H2O + Acetyl-CoA + Oxaloacetate → CoA + H+ + Citrate  (cytosol)
   Genes: DESPR_RS03645 and DESPR_RS07485 and DESPR_RS01365

3. citrate hydro-lyase (cis-aconitate-forming), EC 4.2.1.3, 4.2.1.4
   Citrate ⇌ H2O + cis-Aconitate  (cytosol)
   Genes: DESPR_RS01395 or DESPR_RS16275

4. isocitrate hydro-lyase (cis-aconitate-forming), EC 4.2.1.3
   Isocitrate ⇌ H2O + cis-Aconitate  (cytosol)
   Genes: DESPR_RS01395 or DESPR_RS16275

5. Succinate:CoA ligase (ADP-forming), EC 6.2.1.5
   ATP + CoA + Succinate ⇌ ADP + Phosphate + Succinyl-CoA  (cytosol)
   Genes: DESPR_RS11840 and DESPR_RS11835

6. (S)-malate hydro-lyase (fumarate-forming), EC 4.2.1.2
   L-Malate ⇌ H2O + Fumarate  (cytosol)
   Genes: DESPR_RS01895 or DESPR_RS00175

7. Isocitrate:NADP+ oxidoreductase (decarboxylating), EC 1.1.1.42
   NADP + Isocitrate ⇌ NADPH + H+ + Oxalosuccinate  (cytosol)
   Genes: DESPR_RS02800

8. oxalosuccinate carboxy-lyase (2-oxoglutarate-forming), EC 1.1.1.42, 4.1.1.-
   H+ + Oxalosuccinate → CO2 + 2-Oxoglutarate  (cytosol)
   Genes: DESPR_RS02800

Subsystem: Citrate cycle (TCA cycle)